A KEGG organism pathway
Organism: Sphingomonas lindongxini LY29 (Prokaryotes > Bacteria > Alphaproteobacteria > Sphingomonadales)
Genes are placed on KEGG's reference pathway by orthology. The organism may not use every step.
Only part of this genome's gene assignments is listed here.

[Reaction sequence 1 (genes listed for only part of it)]
1) D-Fructose 6-phosphate => D-Glucosamine 6-phosphate. Reaction R00768.
2) D-Glucosamine 6-phosphate <=> alpha-D-Glucosamine 1-phosphate. Reaction R02060.
3) alpha-D-Glucosamine 1-phosphate => N-Acetyl-alpha-D-glucosamine 1-phosphate. Acetyl-CoA + alpha-D-Glucosamine 1-phosphate <=> CoA + N-Acetyl-alpha-D-glucosamine 1-phosphate (R05332, EC 2.3.1.157). Catalysed by bifunctional UDP-N-acetylglucosamine pyrophosphorylase / glucosamine-1-phosphate N-acetyltransferase: glmU (SH584_11975).
4) N-Acetyl-alpha-D-glucosamine 1-phosphate => UDP-N-acetyl-alpha-D-glucosamine. UTP + N-Acetyl-alpha-D-glucosamine 1-phosphate <=> Diphosphate + UDP-N-acetyl-alpha-D-glucosamine (R00416, EC 2.7.7.23). Catalysed by bifunctional UDP-N-acetylglucosamine pyrophosphorylase / glucosamine-1-phosphate N-acetyltransferase: glmU.

This pathway is Amino sugar and nucleotide sugar metabolism - Sphingomonas lindongxini LY29.
KEGG pathway slid00520
Class: Metabolism > Glycan biosynthesis and metabolism

[Modules complete in this genome]
  UDP-GlcNAc biosynthesis, prokaryotes, Fru-6P => UDP-GlcNAc (M00909)
  UDP-MurNAc biosynthesis, Fru-6P => UDP-MurNAc (M00995)
